Fatty acid degradation - Borrelia nietonii
KEGG pathway bny00071
Organism: Borrelia nietonii (Prokaryotes > Bacteria > Spirochaetota > Borrelia)
Projected from a reference pathway through KEGG orthologs, so not all of it need apply to this organism.
Class: Metabolism > Lipid metabolism

Reactions:
3-Oxohexanoyl-CoA <=> Butanoyl-CoA + Acetyl-CoA. Acetyl-CoA + Butanoyl-CoA <=> CoA + 3-Oxohexanoyl-CoA (R01177, EC 2.3.1.9). Catalysed by acetyl-CoA C-acetyltransferase: bhYOR_000107.
Acetoacetyl-CoA <=> Acetyl-CoA. 2 Acetyl-CoA <=> CoA + Acetoacetyl-CoA (R00238, EC 2.3.1.9). Catalysed by acetyl-CoA C-acetyltransferase: bhYOR_000107.
Hexadecanoic acid <=> Palmitoyl-CoA. ATP + Hexadecanoic acid + CoA <=> AMP + Palmitoyl-CoA + Diphosphate (R01280, EC 6.2.1.3). Catalysed by long-chain-fatty-acid---CoA ligase: bhYOR_000135, bhYOR_000592.

Modules complete in this genome:
beta-Oxidation, acyl-CoA synthesis (M00086)
